Lipoprotein biosynthesis (diacylglyceryl transfer) in Megasphaera paucivorans

Class: Protein modification. Proteins placed by automatic annotation (unreviewed entries).

Member: phosphatidylglycerol--prolipoprotein diacylglyceryl transferase (EC 2.5.1.145). Genes: lgt (SAMN05660299_00430, A0A1G9RDN3)
  L-cysteinyl-[prolipoprotein] + a 1,2-diacyl-sn-glycero-3-phospho-(1'-sn-glycerol) = an S-1,2-diacyl-sn-glyceryl-L-cysteinyl-[prolipoprotein] + sn-glycerol 1-phosphate + H(+) [RHEA:56712]
